PpGpp biosynthesis in Planifilum fulgidum

Class: Purine metabolism. Proteins placed by automatic annotation (unreviewed entries).

Sub-pathway: ppGpp from GTP
Step 1 of 2: GTP diphosphokinase (EC 2.7.6.5). Genes: SAMN04488025_101159 (A0A1I2KE02)
  GTP + ATP = guanosine 3'-diphosphate 5'-triphosphate + AMP [RHEA:22088]
